Heme biosynthesis in Kurthia zopfii NCTC404

Genome GCF_900637935.1 (Bacilli); 11 of 14 orthologous groups present.

- GlnS, Glutamyl-tRNA synthetase (COG0008; EC 6.1.1.17): EL223_RS04250 (WP_126342517.1, 486 aa)
  tRNA(Glu) + L-glutamate + ATP = L-glutamyl-tRNA(Glu) + AMP + diphosphate
- HemA, Glutamyl-tRNA reductase (COG0373; EC 1.2.1.70): EL223_RS12710 (WP_109348239.1, 454 aa)
  (S)-4-amino-5-oxopentanoate + tRNA(Glu) + NADP(+) = L-glutamyl-tRNA(Glu) + NADPH + H(+)
- HemL, Glutamate-1-semialdehyde aminotransferase (COG0001; EC 5.4.3.8): EL223_RS12685 (WP_109348244.1, 430 aa)
  (S)-4-amino-5-oxopentanoate = 5-aminolevulinate
- HemB, Delta-aminolevulinic acid dehydratase (porphobilinogen synthase) (COG0113; EC 4.2.1.24): EL223_RS12690 (WP_109348243.1, 327 aa)
  2 5-aminolevulinate = porphobilinogen + 2 H2O + H(+)
- HemC, Porphobilinogen deaminase (COG0181; EC 2.5.1.61): EL223_RS12700 (WP_109348241.1, 310 aa)
  4 porphobilinogen + H2O = hydroxymethylbilane + 4 NH4(+)
- HemD, Uroporphyrinogen-III synthase (COG1587; EC 4.2.1.75): EL223_RS12695 (WP_109348242.1, 253 aa)
  hydroxymethylbilane = uroporphyrinogen III + H2O
- HemE, Uroporphyrinogen-III decarboxylase (COG0407; EC 4.1.1.37): EL223_RS06950 (WP_109348448.1, 349 aa)
  uroporphyrinogen III + 4 H(+) = coproporphyrinogen III + 4 CO2
- HemN, Coproporphyrinogen III oxidase, SAM-dependent (COG0635; EC 1.3.98.3): EL223_RS06770 (WP_126342961.1, 501 aa), EL223_RS12090 (WP_126344121.1, 380 aa)
  coproporphyrinogen III + 2 S-adenosyl-L-methionine = protoporphyrinogen IX + 2 5'-deoxyadenosine + 2 L-methionine + 2 CO2
- HemY, Protoporphyrinogen IX oxidase (COG1232; EC 1.3.3.4): EL223_RS05855 (WP_126342732.1, 460 aa), EL223_RS06960 (WP_109348446.1, 465 aa)
  protoporphyrinogen IX + 3 O2 = protoporphyrin IX + 3 H2O2
- HemH, Protoheme ferro-lyase (ferrochelatase) (COG0276; EC 4.99.1.1): EL223_RS06955 (WP_109348447.1, 311 aa)
- CysG2, Siroheme synthase (precorrin-2 oxidase/ferrochelatase domain) (COG1648; EC 1.3.1.76): EL223_RS12715 (WP_109348238.1, 194 aa)
  precorrin-2 + NAD(+) = sirohydrochlorin + NADH + 2 H(+)
Not found in this genome: HemF (COG0408), FldA (COG0716), HemJ (COG1981)
